Lysine degradation - Phalacrocorax aristotelis (European shag)
KEGG pathway parx00310
Organism: Phalacrocorax aristotelis (European shag) (Eukaryotes > Animals > Birds > other Neoaves)
Projected from a reference pathway through KEGG orthologs, so not all of it need apply to this organism.
Only part of this genome's gene assignments is listed here.
Class: Metabolism > Amino acid metabolism

[Lysine degradation, lysine => saccharopine => acetoacetyl-CoA (module M00032, complete in this genome)]
Step 1: L-Lysine => N6-(L-1,3-Dicarboxypropyl)-L-lysine. N6-(L-1,3-Dicarboxypropyl)-L-lysine + NADP+ + H2O <=> L-Lysine + 2-Oxoglutarate + NADPH + H+ (R00716, EC 1.5.1.8). Catalysed by alpha-aminoadipic semialdehyde synthase: AASS (142051739).
Step 2: N6-(L-1,3-Dicarboxypropyl)-L-lysine <=> L-2-Aminoadipate 6-semialdehyde. N6-(L-1,3-Dicarboxypropyl)-L-lysine + NAD+ + H2O <=> L-Glutamate + L-2-Aminoadipate 6-semialdehyde + NADH + H+ (R02313, EC 1.5.1.9). Catalysed by alpha-aminoadipic semialdehyde synthase: AASS.
Step 3: L-2-Aminoadipate 6-semialdehyde => L-2-Aminoadipate. L-2-Aminoadipate 6-semialdehyde + NAD+ + H2O <=> L-2-Aminoadipate + NADH + H+ (R03102, EC 1.2.1.31). Catalysed by aldehyde dehydrogenase family 7 member A1: ALDH7A1 (142050769). Alternatively: L-2-Aminoadipate 6-semialdehyde + NADP+ + H2O <=> L-2-Aminoadipate + NADPH + H+ (R03103, EC 1.2.1.31). Catalysed by aldehyde dehydrogenase family 7 member A1: ALDH7A1.
Step 4: L-2-Aminoadipate <=> 2-Oxoadipate. L-2-Aminoadipate + 2-Oxoglutarate <=> 2-Oxoadipate + L-Glutamate (R01939, EC 2.6.1.39). Catalysed by kynurenine/2-aminoadipate aminotransferase: AADAT (142056402).
Step 5: 2-Oxoadipate + Enzyme N6-(lipoyl)lysine => [Dihydrolipoyllysine-residue succinyltransferase] S-glutaryldihydrolipoyllysine. 2-Oxoadipate + Enzyme N6-(lipoyl)lysine <=> [Dihydrolipoyllysine-residue succinyltransferase] S-glutaryldihydrolipoyllysine + CO2 (R01940, EC 1.2.4.-). Catalysed by 2-oxoadipate dehydrogenase E1 component: DHTKD1 (142051894). Alternatively: 2-Oxoadipate + Thiamin diphosphate <=> 4-Carboxy-1-hydroxybutyryl-ThPP + CO2 (R13166, EC 1.2.4.-). Catalysed by 2-oxoadipate dehydrogenase E1 component: DHTKD1. Then: 4-Carboxy-1-hydroxybutyryl-ThPP + Enzyme N6-(lipoyl)lysine <=> [Dihydrolipoyllysine-residue succinyltransferase] S-glutaryldihydrolipoyllysine + Thiamin diphosphate (R13167, EC 1.2.4.-). Catalysed by 2-oxoadipate dehydrogenase E1 component: DHTKD1.
Step 6: [Dihydrolipoyllysine-residue succinyltransferase] S-glutaryldihydrolipoyllysine => Glutaryl-CoA. Glutaryl-CoA + Enzyme N6-(dihydrolipoyl)lysine <=> CoA + [Dihydrolipoyllysine-residue succinyltransferase] S-glutaryldihydrolipoyllysine (R02571, EC 2.3.1.61). Catalysed by 2-oxoglutarate dehydrogenase E2 component (dihydrolipoamide succinyltransferase): DLST (142061887).
* Alternative to steps 5-6: 2-Oxoadipate => Glutaryl-CoA. 2-Oxoadipate + CoA + NAD+ <=> Glutaryl-CoA + CO2 + NADH + H+ (R01933, EC 1.2.1.-). Catalysed by dihydrolipoyl dehydrogenase: DLD (142051809); 2-oxoglutarate dehydrogenase E2 component (dihydrolipoamide succinyltransferase): DLST; 2-oxoadipate dehydrogenase E1 component: DHTKD1.
Step 7: New starting compound: Enzyme N6-(dihydrolipoyl)lysine => Enzyme N6-(lipoyl)lysine. Enzyme N6-(dihydrolipoyl)lysine + NAD+ <=> Enzyme N6-(lipoyl)lysine + NADH + H+ (R07618, EC 1.8.1.4). Catalysed by dihydrolipoyl dehydrogenase: DLD.
Step 8: From the product of step 6: Glutaryl-CoA => Crotonoyl-CoA. Glutaryl-CoA + Electron-transferring flavoprotein <=> Crotonoyl-CoA + Reduced electron-transferring flavoprotein + CO2 (R02488, EC 1.3.8.6). Catalysed by glutaryl-CoA dehydrogenase: GCDH (142048854).
Step 9: Crotonoyl-CoA => (S)-3-Hydroxybutanoyl-CoA. (S)-3-Hydroxybutanoyl-CoA <=> Crotonoyl-CoA + H2O (R03026, EC 4.2.1.17). Catalysed by enoyl-CoA hydratase: ECHS1 (142064572); enoyl-CoA hydratase / 3-hydroxyacyl-CoA dehydrogenase / 3,2-trans-enoyl-CoA isomerase: EHHADH (142060003); enoyl-CoA hydratase / long-chain 3-hydroxyacyl-CoA dehydrogenase: HADHA (142054178).
Step 10: (S)-3-Hydroxybutanoyl-CoA <=> Acetoacetyl-CoA. (S)-3-Hydroxybutanoyl-CoA + NAD+ <=> Acetoacetyl-CoA + NADH + H+ (R01975, EC 1.1.1.35). Catalysed by 3-hydroxyacyl-CoA dehydrogenase: HADH (142056230); enoyl-CoA hydratase / 3-hydroxyacyl-CoA dehydrogenase / 3,2-trans-enoyl-CoA isomerase: EHHADH.

[Further reactions]
* Acetoacetyl-CoA => Acetyl-CoA. 2 Acetyl-CoA <=> CoA + Acetoacetyl-CoA (R00238, EC 2.3.1.9). Catalysed by acetyl-CoA C-acetyltransferase: ACAT1 (142052461), ACAT2 (142054869).
* L-Pipecolate => (S)-2,3,4,5-Tetrahydropyridine-2-carboxylate. L-Pipecolate + Oxygen <=> (S)-2,3,4,5-Tetrahydropyridine-2-carboxylate + Hydrogen peroxide (R02204, EC 1.5.3.7). Catalysed by sarcosine oxidase / L-pipecolate oxidase: PIPOX (142066259).
* Protein lysine => Procollagen 5-hydroxy-L-lysine. Protein lysine + 2-Oxoglutarate + Oxygen <=> Procollagen 5-hydroxy-L-lysine + Succinate + CO2 (R03376, EC 1.14.11.4). Catalysed by procollagen-lysine,2-oxoglutarate 5-dioxygenase 2: PLOD2 (142059792).
* Procollagen 5-hydroxy-L-lysine => 5-(D-Galactosyloxy)-L-lysine-procollagen. UDP-alpha-D-galactose + Procollagen 5-hydroxy-L-lysine <=> UDP + 5-(D-Galactosyloxy)-L-lysine-procollagen (R03380, EC 2.4.1.50). Catalysed by collagen beta-1,O-galactosyltransferase: COLGALT1 (142048861), COLGALT2 (142058862).
* L-Hydroxylysine => 5-Phosphooxy-L-lysine. GTP + L-Hydroxylysine <=> GDP + 5-Phosphooxy-L-lysine (R03378, EC 2.7.1.81). Catalysed by hydroxylysine kinase: HYKK (142060202).
* Protein lysine => Protein N6-methyl-L-lysine. Protein lysine + S-Adenosyl-L-methionine <=> Protein N6-methyl-L-lysine + S-Adenosyl-L-homocysteine (R03875, EC 2.1.1.354, 2.1.1.355, 2.1.1.356, 2.1.1.357, 2.1.1.359, 2.1.1.360, 2.1.1.361, 2.1.1.364, 2.1.1.367). Catalysed by [histone H3]-lysine9 N-methyltransferase (ecotropic virus integration site 1 protein): MECOM (142059650); [histone H3]-lysine4 N-trimethyltransferase ASH1L: ASH1L (142048442); [histone H3]-lysine4 N-trimethyltransferase MLL1: KMT2A (142067494); [histone H3]-lysine4 N-trimethyltransferase MLL3: KMT2C (142052373); [histone H3]-lysine4 N-trimethyltransferase MLL5: KMT2E (142051825); [histone H3]-lysine4 N-trimethyltransferase SETD1: SETD1B (142064644); [histone H3]-lysine36 N-trimethyltransferase: SETD2 (142052261); [histone H3]-lysine36 N-dimethyltransferase NSD2: NSD2 (142056723); [histone H3]-lysine4/36 N-trimethyltransferase SMYD: SMYD2 (142055234), SMYD3 (142055417), SMYD1 (142056760); [histone H3]-lysine79 N-trimethyltransferase: DOT1L (142049298); [histone H4]-lysine20 N-methyltransferase SETD8: KMT5A (142064857); [histone H3]-lysine27 N-trimethyltransferase EZH2: EZH2 (142052918); [histone H3]-lysine4 N-methyltransferase: SETD7 (142056176); [histone H3]-lysine9 N-trimethyltransferase PRDM2: PRDM2 (142066352); [histone H3]-lysine36 N-dimethyltransferase SETMAR: 142058452; [histone H3]-lysine36 N-dimethyltransferase NSD1: NSD1 (142061436); [histone H3]-lysine27 N-trimethyltransferase EZH1: EZH1 (142068056); [histone H4]-lysine20 N-methyltransferase PRDM6: PRDM6 (142050059); [histone H3]-lysine9 N-methyltransferase: PRDM16 (142066526).
* Protein N6-methyl-L-lysine => Protein N6,N6-dimethyl-L-lysine. S-Adenosyl-L-methionine + Protein N6-methyl-L-lysine <=> S-Adenosyl-L-homocysteine + Protein N6,N6-dimethyl-L-lysine (R04866, EC 2.1.1.354, 2.1.1.355, 2.1.1.356, 2.1.1.357, 2.1.1.359, 2.1.1.360). Catalysed by [histone H3]-lysine4 N-trimethyltransferase ASH1L: ASH1L; [histone H3]-lysine4 N-trimethyltransferase MLL1: KMT2A; [histone H3]-lysine4 N-trimethyltransferase MLL3: KMT2C; [histone H3]-lysine4 N-trimethyltransferase MLL5: KMT2E; [histone H3]-lysine4 N-trimethyltransferase SETD1: SETD1B; [histone H3]-lysine36 N-trimethyltransferase: SETD2; [histone H3]-lysine36 N-dimethyltransferase NSD2: NSD2; [histone H3]-lysine4/36 N-trimethyltransferase SMYD: SMYD2, SMYD3, SMYD1; [histone H3]-lysine79 N-trimethyltransferase: DOT1L; [histone H3]-lysine27 N-trimethyltransferase EZH2: EZH2; [histone H3]-lysine9 N-trimethyltransferase PRDM2: PRDM2; [histone H3]-lysine36 N-dimethyltransferase SETMAR: 142058452; [histone H3]-lysine36 N-dimethyltransferase NSD1: NSD1; [histone H3]-lysine27 N-trimethyltransferase EZH1: EZH1.
* Protein N6,N6-dimethyl-L-lysine => Protein N6,N6,N6-trimethyl-L-lysine. S-Adenosyl-L-methionine + Protein N6,N6-dimethyl-L-lysine <=> S-Adenosyl-L-homocysteine + Protein N6,N6,N6-trimethyl-L-lysine (R04867, EC 2.1.1.354, 2.1.1.355, 2.1.1.356, 2.1.1.359, 2.1.1.360, 2.1.1.366). Catalysed by [histone H3]-lysine4 N-trimethyltransferase ASH1L: ASH1L; [histone H3]-lysine4 N-trimethyltransferase MLL1: KMT2A; [histone H3]-lysine4 N-trimethyltransferase MLL3: KMT2C; [histone H3]-lysine4 N-trimethyltransferase MLL5: KMT2E; [histone H3]-N6,N6-dimethyl-lysine9 N-methyltransferase: SETDB1 (142048413); [histone H3]-lysine4 N-trimethyltransferase SETD1: SETD1B; [histone H3]-lysine36 N-trimethyltransferase: SETD2; [histone H3]-lysine36 N-dimethyltransferase NSD2: NSD2; [histone H3]-lysine4/36 N-trimethyltransferase SMYD: SMYD2, SMYD3, SMYD1; [histone H3]-lysine79 N-trimethyltransferase: DOT1L; [histone H3]-lysine27 N-trimethyltransferase EZH2: EZH2; [histone H3]-lysine9 N-trimethyltransferase PRDM2: PRDM2; [histone H3]-lysine36 N-dimethyltransferase NSD1: NSD1; [histone H3]-lysine27 N-trimethyltransferase EZH1: EZH1.
* N6,N6,N6-Trimethyl-L-lysine => (3S)-3-Hydroxy-N6,N6,N6-trimethyl-L-lysine. N6,N6,N6-Trimethyl-L-lysine + 2-Oxoglutarate + Oxygen <=> (3S)-3-Hydroxy-N6,N6,N6-trimethyl-L-lysine + Succinate + CO2 (R03451, EC 1.14.11.8). Catalysed by trimethyllysine dioxygenase: TMLHE (142063046).
* 4-Trimethylammoniobutanal => 4-Trimethylammoniobutanoate. 4-Trimethylammoniobutanal + NAD+ + H2O <=> 4-Trimethylammoniobutanoate + NADH + H+ (R03283, EC 1.2.1.3, 1.2.1.47). Catalysed by aldehyde dehydrogenase (NAD+): ALDH2 (142064650), ALDH3A2 (142066062); aldehyde dehydrogenase family 9 member A1: ALDH9A1 (142058930); aldehyde dehydrogenase family 7 member A1: ALDH7A1.

[Modules complete in this genome]
* Lysine degradation, lysine => saccharopine => acetoacetyl-CoA (M00032)
